Pathway: Cysteine and methionine metabolism - Ligilactobacillus acidipiscis
KEGG pathway laca00270
Organism: Ligilactobacillus acidipiscis (Prokaryotes > Bacteria > Bacilli > Ligilactobacillus)
Genes are placed on KEGG's reference pathway by orthology. The organism may not use every step.
Class: Metabolism > Amino acid metabolism

[Cysteine biosynthesis, serine => cysteine (module M00021, complete in this genome)]
1) L-Serine <=> O-Acetyl-L-serine. L-Serine + Acetyl-CoA <=> O-Acetyl-L-serine + CoA (R00586, EC 2.3.1.30). Catalysed by serine O-acetyltransferase: LAC1533_0132.
2) O-Acetyl-L-serine + Hydrogen sulfide => L-Cysteine. O-Acetyl-L-serine + Hydrogen sulfide <=> L-Cysteine + Acetate (R00897, EC 2.5.1.47). Catalysed by cysteine synthase: LAC1533_0130.

[Cysteine biosynthesis, methionine => cysteine (module M00609, partly present)]
1) L-Methionine => S-Adenosyl-L-methionine. Orthophosphate + Diphosphate + S-Adenosyl-L-methionine <=> ATP + L-Methionine + H2O (R00177, EC 2.5.1.6). Catalysed by S-adenosylmethionine synthetase: LAC1533_0921.
2) S-Adenosyl-L-methionine => S-Adenosyl-L-homocysteine. Reaction R10404. No gene is listed for this step.
3) S-Adenosyl-L-homocysteine => S-Ribosyl-L-homocysteine. S-Adenosyl-L-homocysteine + H2O <=> S-Ribosyl-L-homocysteine + Adenine (R00194, EC 3.2.2.9). Catalysed by adenosylhomocysteine nucleosidase: LAC1533_1372.
4) S-Ribosyl-L-homocysteine => L-Homocysteine. S-Ribosyl-L-homocysteine <=> (S)-4,5-Dihydroxypentane-2,3-dione + L-Homocysteine (R01291, EC 4.4.1.21). Catalysed by S-ribosylhomocysteine lyase: LAC1533_0842.
5) L-Homocysteine => L-Cystathionine. Reaction R10305. No gene is listed for this step.
6) L-Cystathionine <=> L-Cysteine. Reaction R01001. No gene is listed for this step.

[Further reactions]
- 5'-Methylthioadenosine => 5-Methylthio-D-ribose. 5'-Methylthioadenosine + H2O <=> Adenine + 5-Methylthio-D-ribose (R01401, EC 3.2.2.9). Catalysed by adenosylhomocysteine nucleosidase: LAC1533_1372.
- L-Aspartate => 4-Phospho-L-aspartate. ATP + L-Aspartate <=> ADP + 4-Phospho-L-aspartate (R00480, EC 2.7.2.4). Catalysed by aspartate kinase: LAC1533_0279.
- 4-Phospho-L-aspartate => L-Aspartate 4-semialdehyde. L-Aspartate 4-semialdehyde + Orthophosphate + NADP+ <=> 4-Phospho-L-aspartate + NADPH + H+ (R02291, EC 1.2.1.11). Catalysed by aspartate-semialdehyde dehydrogenase: LAC1533_1336.
- L-Cystathionine => L-Homocysteine. L-Cystathionine + H2O <=> L-Homocysteine + Ammonia + Pyruvate (R01286, EC 4.4.1.13). Catalysed by cysteine-S-conjugate beta-lyase: LAC1533_0131; cysteine-S-conjugate beta-lyase: LAC1533_0576.
- 2-Oxobutanoate <=> (S)-2-Aminobutanoate. (S)-2-Aminobutanoate + 2-Oxoglutarate <=> 2-Oxobutanoate + L-Glutamate (R10991, EC 2.6.1.42). Catalysed by branched-chain amino acid aminotransferase: LAC1533_0283.
- L-Cysteine <=> Pyruvate. L-Cysteine + H2O <=> Hydrogen sulfide + Pyruvate + Ammonia (R00782, EC 4.4.1.13). Catalysed by cysteine-S-conjugate beta-lyase: LAC1533_0131; cysteine-S-conjugate beta-lyase: LAC1533_0576.
- Mercaptopyruvate => 3-Mercaptolactate. 3-Mercaptolactate + NAD+ <=> Mercaptopyruvate + NADH + H+ (R03104, EC 1.1.1.27). Catalysed by L-lactate dehydrogenase: LAC1533_1356, LAC1533_0282, LAC1533_0774.
- L-Cystine => Thiocysteine. L-Cystine + H2O <=> Pyruvate + Ammonia + Thiocysteine (R02408, EC 4.4.1.13). Catalysed by cysteine-S-conjugate beta-lyase: LAC1533_0131; cysteine-S-conjugate beta-lyase: LAC1533_0576.
- L-Serine => Dehydroalanine. L-Serine <=> Dehydroalanine + H2O (R00590, EC 4.3.1.17). Catalysed by L-serine dehydratase: LAC1533_0843, LAC1533_0844.
- O-Phospho-L-serine => L-Cysteine. O-Phospho-L-serine + Hydrogen sulfide <=> L-Cysteine + Orthophosphate (R07274, EC 2.5.1.47). Catalysed by cysteine synthase: LAC1533_0130.
- L-Methionine S-oxide => L-Methionine. L-Methionine + Thioredoxin disulfide + H2O <=> L-Methionine S-oxide + Thioredoxin (R02025, EC 1.8.4.14). Catalysed by L-methionine (R)-S-oxide reductase: LAC1533_1411.

[Modules complete in this genome]
- Cysteine biosynthesis, serine => cysteine (M00021)
